Organism: Citrus clementina
Source: MapMan bin assignment (PLAZA 5.0)

Chloroplast-tRNA adenosine deaminase (1):
LOC18043243

MapMan bin: RNA processing > organelle machinery > RNA modification > A-to-I RNA editing
Identifier: 16.11.3.4
Parent bin: RNA processing > organelle machinery > RNA modification
Child terms with annotated genes: RNA processing > organelle machinery > RNA modification > A-to-I RNA editing > chloroplast-tRNA adenosine deaminase (1)
